Organism: Medicago truncatula
Source: MapMan bin assignment (PLAZA 5.0)

Genes assigned to this bin (1):
- Medtr2g034040

MapMan bin: External stimuli response > temperature > sensing and signalling > temperature sensor protein (PHY-B)
Identifier: 26.4.1.2
Parent bin: External stimuli response > temperature > sensing and signalling
